# Phytohormone action > brassinosteroid > perception and signal transduction > receptor complex

Organism: Glycine max
Source: MapMan bin assignment (MapMan store resource 533)

Phytohormone action > brassinosteroid > perception and signal transduction > receptor complex > receptor protein kinase (BRI/BRL) (6):
- BRI1A (brassinosteroid receptor)
- BRI1B (brassinosteroid receptor)
- BRL1A (brassinosteroid receptor-like protein)
- BRL1B (brassinosteroid receptor-like protein)
- BRL2A (brassinosteroid receptor-like protein)
- BRL2B (brassinosteroid receptor-like protein)

Phytohormone action > brassinosteroid > perception and signal transduction > receptor complex > co-receptor protein kinase (BAK/SERK) (8):
LOC100804708, SERK1, LOC100804180, LOC100800522, LOC100801433, LOC100789884, LOC100305355, LOC100813918

Phytohormone action > brassinosteroid > perception and signal transduction > receptor complex > receptor kinase inhibitor (BKI) (4):
- LOC100306284 (uncharacterized LOC100306284)
- LOC100784967 (BRI1 kinase inhibitor 1)
- LOC100811295 (BRI1 kinase inhibitor 1)
- LOC100778908 (BRI1 kinase inhibitor 1)

Phytohormone action > brassinosteroid > perception and signal transduction > receptor complex > signalling protein kinase (BSK) (13):
LOC100814477, LOC100781583, LOC100799260, LOC100797107, LOC100808907, glyma.11g134000, LOC100804210, LOC100795258, LOC100819210, LOC100781311, LOC732542, LOC100793576, glyma.01g107900

Identifier: 11.3.2.1
Parent bin: Phytohormone action > brassinosteroid > perception and signal transduction
Child terms with annotated genes: Phytohormone action > brassinosteroid > perception and signal transduction > receptor complex > receptor protein kinase (BRI/BRL) (6); Phytohormone action > brassinosteroid > perception and signal transduction > receptor complex > co-receptor protein kinase (BAK/SERK) (8); Phytohormone action > brassinosteroid > perception and signal transduction > receptor complex > receptor kinase inhibitor (BKI) (4); Phytohormone action > brassinosteroid > perception and signal transduction > receptor complex > signalling protein kinase (BSK) (13)
